Menaquinone biosynthesis in Methylomusa anaerophila MMFC1

Genome GCF_003966895.1 (Negativicutes); 4 of 12 orthologous groups present.

- MenH, 2-succinyl-6-hydroxy-2,4-cyclohexadiene-1-carboxylate synthase (COG0596; EC 4.2.99.20): MAMMFC1_RS03900 (WP_126306653.1, 243 aa), MAMMFC1_RS09505 (WP_126308304.1, 293 aa), MAMMFC1_RS12955 (WP_126308904.1, 269 aa)
- MenE/FadK, O-succinylbenzoic acid-CoA ligase (COG0318; EC 6.2.1.26): MAMMFC1_RS03005 (WP_232035631.1, 555 aa), MAMMFC1_RS08895 (WP_126308202.1, 517 aa), MAMMFC1_RS13905 (WP_126309079.1, 3038 aa), MAMMFC1_RS13920 (WP_126309081.1, 1847 aa), MAMMFC1_RS20555 (WP_126310260.1, 4417 aa)
- FadM, 1,4-dihydroxy-2-naphthoyl-CoA hydrolase (COG0824; EC 3.1.2.28): MAMMFC1_RS03215 (WP_126306424.1, 135 aa)
- MqnA, Chorismate dehydratase (COG1427; EC 4.2.1.151): MAMMFC1_RS14780 (WP_126309217.1, 285 aa)
Not found in this genome: MenF (COG1169), MenD (COG1165), MenC (COG1441), MenB (COG0447), MenA (COG1575), Add (COG1816), MtnN (COG0775), MqnD (COG2107)
